L-homocysteine biosynthesis in Ursus maritimus

Class: Amino-acid biosynthesis. Proteins placed by automatic annotation (unreviewed entries).

Sub-pathway: L-homocysteine from S-adenosyl-L-homocysteine
Step 1 of 1: adenosylhomocysteinase (EC 3.13.2.1). Genes: AHCY (A0A384CPK1), AHCYL1 (A0A8M1FHI2), AHCYL2 (A0A8M1GXN4)
  S-adenosyl-L-homocysteine + H2O = L-homocysteine + adenosine [RHEA:21708]
